Organism: Brassica napus
Source: MapMan bin assignment (PLAZA 5.0)

Genes assigned to this bin (2):
- C07p06780
- A07p04280

MapMan bin: RNA processing > pre-mRNA splicing > spliceosome-associated non-snRNP MOS4-associated complex (MAC) > associated components > component SYF2
Identifier: 16.2.5.2.7
Parent bin: RNA processing > pre-mRNA splicing > spliceosome-associated non-snRNP MOS4-associated complex (MAC) > associated components
